ecModel_batch_curated (Yeast-Species-GEMs, ec_Schizosaccharomyces_pombe_GEM): Fatty acid metabolism (part 1 of 2)
Organism: Schizosaccharomyces pombe
147 reactions and 16 genes.

1. B-ketoacyl-ACP synthase (acetoacetyl-ACP) (No1) (r_2142No1)
   acetyl-ACP [mitochondrion] + carboxyacetyl-ACP [mitochondrion] + H+ [mitochondrion] + 5.0413e-07 prot_O94297 [cytoplasm] + 5.0413e-07 prot_Q10217 [cytoplasm] -> CO2 [mitochondrion] + ACP1 [mitochondrion] + acetoacetyl-ACP [mitochondrion]
   Genes: OXSM_SCHPO and ACPM_SCHPO

2. 3-oxoacyl-ACP reductase (3-hydroxybutanoyl-ACP) (No1) (r_2145No1)
   H+ [mitochondrion] + NADPH [mitochondrion] + acetoacetyl-ACP [mitochondrion] + 2.3641e-06 prot_O42866 [cytoplasm] -> NADP(+) [mitochondrion] + 3-hydroxybutanoyl-ACP [mitochondrion]
   Genes: FABG_SCHPO

3. enoyl-ACP reductase (butanoyl-ACP) (No1) (r_2151No1)
   H+ [mitochondrion] + NADPH [mitochondrion] + trans-but-2-enoyl-ACP [mitochondrion] + 0.0064599 prot_Q10488 [cytoplasm] -> NADP(+) [mitochondrion] + butanoyl-ACP [mitochondrion]
   Genes: ETR1_SCHPO

4. B-ketoacyl-ACP synthase (3-oxo-hexanoyl-ACP) (No1) (r_2143No1)
   carboxyacetyl-ACP [mitochondrion] + H+ [mitochondrion] + butanoyl-ACP [mitochondrion] + 5.0413e-07 prot_O94297 [cytoplasm] + 5.0413e-07 prot_Q10217 [cytoplasm] -> CO2 [mitochondrion] + ACP1 [mitochondrion] + 3-oxo-hexanoyl-ACP [mitochondrion]
   Genes: OXSM_SCHPO and ACPM_SCHPO

5. 3-oxoacyl-ACP reductase (3-hydroxyhexanoyl-ACP) (No1) (r_2146No1)
   H+ [mitochondrion] + NADPH [mitochondrion] + 3-oxo-hexanoyl-ACP [mitochondrion] + 2.3641e-06 prot_O42866 [cytoplasm] -> NADP(+) [mitochondrion] + 3-hydroxyhexanoyl-ACP [mitochondrion]
   Genes: FABG_SCHPO

6. enoyl-ACP reductase (hexanoyl-ACP) (No1) (r_2152No1)
   H+ [mitochondrion] + NADPH [mitochondrion] + trans-hex-2-enoyl-ACP [mitochondrion] + 0.0064599 prot_Q10488 [cytoplasm] -> NADP(+) [mitochondrion] + hexanoyl-ACP [mitochondrion]
   Genes: ETR1_SCHPO

7. B-ketoacyl-ACP synthase (3-oxo-octanoyl-ACP) (No1) (r_2144No1)
   carboxyacetyl-ACP [mitochondrion] + H+ [mitochondrion] + hexanoyl-ACP [mitochondrion] + 5.0413e-07 prot_O94297 [cytoplasm] + 5.0413e-07 prot_Q10217 [cytoplasm] -> CO2 [mitochondrion] + ACP1 [mitochondrion] + 3-oxo-octanoyl-ACP [mitochondrion]
   Genes: OXSM_SCHPO and ACPM_SCHPO

8. 3-oxoacyl-ACP reductase (3-hydroxyoctanoyl-ACP) (No1) (r_2147No1)
   H+ [mitochondrion] + NADPH [mitochondrion] + 3-oxo-octanoyl-ACP [mitochondrion] + 2.3641e-06 prot_O42866 [cytoplasm] -> NADP(+) [mitochondrion] + 3-hydroxyoctanoyl-ACP [mitochondrion]
   Genes: FABG_SCHPO

9. enoyl-ACP reductase (octanoyl-ACP) (No1) (r_2153No1)
   H+ [mitochondrion] + NADPH [mitochondrion] + trans-oct-2-enoyl-ACP [mitochondrion] + 0.0064599 prot_Q10488 [cytoplasm] -> NADP(+) [mitochondrion] + octanoyl-ACP [mitochondrion]
   Genes: ETR1_SCHPO

10. B-ketoacyl-CoA reductase ((S)-3-hydroxytetradecanoyl-CoA) (No1) (r_2161No1)
   H+ [endoplasmic reticulum membrane] + 3-oxotetradecanoyl-CoA [endoplasmic reticulum membrane] + NADPH [endoplasmic reticulum membrane] + 7.716e-08 prot_Q10245 [cytoplasm] -> NADP(+) [endoplasmic reticulum membrane] + (S)-3-hydroxytetradecanoyl-CoA [endoplasmic reticulum membrane]
   Genes: MKAR_SCHPO

11. B-hydroxyacyl-CoA dehydratase (trans-tetradec-2-enoyl-CoA) (No1) (r_2168No1)
   (S)-3-hydroxytetradecanoyl-CoA [endoplasmic reticulum membrane] + 0.00019425 prot_O14346 [cytoplasm] -> H2O [endoplasmic reticulum membrane] + trans-tetradec-2-enoyl-CoA [endoplasmic reticulum membrane]
   Genes: HACD_SCHPO

12. trans-2-enoyl-CoA reductase (n-C14:0CoA) (No1) (r_2175No1)
   H+ [endoplasmic reticulum membrane] + NADPH [endoplasmic reticulum membrane] + trans-tetradec-2-enoyl-CoA [endoplasmic reticulum membrane] + 0.0064599 prot_O94511 [cytoplasm] -> myristoyl-CoA [endoplasmic reticulum membrane] + NADP(+) [endoplasmic reticulum membrane]
   Genes: YN67_SCHPO

13. fatty-acid--CoA ligase (tetradecanoate), ER membrane (reversible) (arm) (arm_r_2195_REV)
   myristoyl-CoA + AMP + diphosphate -> pmet_r_2195_REV  (endoplasmic reticulum membrane)
   Genes: LCF1_SCHPO or LCF2_SCHPO

14. fatty-acid--CoA ligase (tetradecanoate), ER membrane (reversible) (No1) (r_2195_REVNo1)
   0.00023148 prot_O60135 [cytoplasm] + pmet_r_2195_REV [endoplasmic reticulum membrane] -> CoA [endoplasmic reticulum membrane] + ATP [endoplasmic reticulum membrane] + myristate [endoplasmic reticulum membrane]
   Genes: LCF1_SCHPO

15. fatty-acid--CoA ligase (tetradecanoate), ER membrane (arm) (arm_r_2195)
   CoA + ATP + myristate -> pmet_r_2195  (endoplasmic reticulum membrane)
   Genes: LCF1_SCHPO or LCF2_SCHPO

16. fatty-acid--CoA ligase (tetradecanoate), ER membrane (No1) (r_2195No1)
   0.00023148 prot_O60135 [cytoplasm] + pmet_r_2195 [endoplasmic reticulum membrane] -> myristoyl-CoA [endoplasmic reticulum membrane] + AMP [endoplasmic reticulum membrane] + diphosphate [endoplasmic reticulum membrane]
   Genes: LCF1_SCHPO

17. fatty-acid--CoA ligase (tetradecanoate), ER membrane (No2) (r_2195No2)
   0.00023148 prot_Q9P7D7 [cytoplasm] + pmet_r_2195 [endoplasmic reticulum membrane] -> myristoyl-CoA [endoplasmic reticulum membrane] + AMP [endoplasmic reticulum membrane] + diphosphate [endoplasmic reticulum membrane]
   Genes: LCF2_SCHPO

18. fatty-acid--CoA ligase (tetradecanoate), ER membrane (reversible) (No2) (r_2195_REVNo2)
   0.00023148 prot_Q9P7D7 [cytoplasm] + pmet_r_2195_REV [endoplasmic reticulum membrane] -> CoA [endoplasmic reticulum membrane] + ATP [endoplasmic reticulum membrane] + myristate [endoplasmic reticulum membrane]
   Genes: LCF2_SCHPO

19. B-hydroxyacyl-CoA dehydratase (trans-tetradec-2-enoyl-CoA) (reversible) (No1) (r_2168_REVNo1)
   H2O [endoplasmic reticulum membrane] + trans-tetradec-2-enoyl-CoA [endoplasmic reticulum membrane] + 0.00019425 prot_O14346 [cytoplasm] -> (S)-3-hydroxytetradecanoyl-CoA [endoplasmic reticulum membrane]
   Genes: HACD_SCHPO

20. B-ketoacyl-CoA reductase ((S)-3-hydroxypalmitoyl-CoA) (No1) (r_2162No1)
   H+ [endoplasmic reticulum membrane] + 3-oxopalmitoyl-CoA [endoplasmic reticulum membrane] + NADPH [endoplasmic reticulum membrane] + 7.716e-08 prot_Q10245 [cytoplasm] -> NADP(+) [endoplasmic reticulum membrane] + (S)-3-hydroxypalmitoyl-CoA [endoplasmic reticulum membrane]
   Genes: MKAR_SCHPO

21. B-hydroxyacyl-CoA dehydratase (trans-hexadec-2-enoyl-CoA) (No1) (r_2169No1)
   (S)-3-hydroxypalmitoyl-CoA [endoplasmic reticulum membrane] + 0.00019425 prot_O14346 [cytoplasm] -> H2O [endoplasmic reticulum membrane] + trans-hexadec-2-enoyl-CoA [endoplasmic reticulum membrane]
   Genes: HACD_SCHPO

22. trans-2-enoyl-CoA reductase (n-C16:0CoA) (No1) (r_2176No1)
   H+ [endoplasmic reticulum membrane] + NADPH [endoplasmic reticulum membrane] + trans-hexadec-2-enoyl-CoA [endoplasmic reticulum membrane] + 0.0064599 prot_O94511 [cytoplasm] -> palmitoyl-CoA [endoplasmic reticulum membrane] + NADP(+) [endoplasmic reticulum membrane]
   Genes: YN67_SCHPO

23. elongase II (3-oxooctadecanoyl-CoA) (No1) (r_2156No1)
   malonyl-CoA [endoplasmic reticulum membrane] + H+ [endoplasmic reticulum membrane] + palmitoyl-CoA [endoplasmic reticulum membrane] + 3.8052e-05 prot_Q9UTF7 [cytoplasm] -> CO2 [endoplasmic reticulum membrane] + CoA [endoplasmic reticulum membrane] + 3-oxooctadecanoyl-CoA [endoplasmic reticulum membrane]
   Genes: ELOH1_SCHPO

24. B-ketoacyl-CoA reductase (3-hydroxyoctadecanoyl-CoA) (No1) (r_2163No1)
   H+ [endoplasmic reticulum membrane] + 3-oxooctadecanoyl-CoA [endoplasmic reticulum membrane] + NADPH [endoplasmic reticulum membrane] + 7.716e-08 prot_Q10245 [cytoplasm] -> NADP(+) [endoplasmic reticulum membrane] + 3-hydroxyoctadecanoyl-CoA [endoplasmic reticulum membrane]
   Genes: MKAR_SCHPO

25. B-hydroxyacyl-CoA dehydratase (trans-octadec-2-enoyl-CoA) (No1) (r_2170No1)
   3-hydroxyoctadecanoyl-CoA [endoplasmic reticulum membrane] + 0.00019425 prot_O14346 [cytoplasm] -> H2O [endoplasmic reticulum membrane] + trans-octadec-2-enoyl-CoA [endoplasmic reticulum membrane]
   Genes: HACD_SCHPO

26. trans-2-enoyl-CoA reductase (n-C18:0CoA) (No1) (r_2177No1)
   H+ [endoplasmic reticulum membrane] + NADPH [endoplasmic reticulum membrane] + trans-octadec-2-enoyl-CoA [endoplasmic reticulum membrane] + 0.0064599 prot_O94511 [cytoplasm] -> stearoyl-CoA [endoplasmic reticulum membrane] + NADP(+) [endoplasmic reticulum membrane]
   Genes: YN67_SCHPO

27. elongase II or III (3-oxoicosanoyl-CoA) (No1) (r_2157No1)
   malonyl-CoA [endoplasmic reticulum membrane] + H+ [endoplasmic reticulum membrane] + stearoyl-CoA [endoplasmic reticulum membrane] + 3.8052e-05 prot_Q9UTF7 [cytoplasm] -> CO2 [endoplasmic reticulum membrane] + CoA [endoplasmic reticulum membrane] + 3-oxoicosanoyl-CoA [endoplasmic reticulum membrane]
   Genes: ELOH1_SCHPO

28. B-ketoacyl-CoA reductase (3-hydroxyicosanoyl-CoA) (No1) (r_2164No1)
   H+ [endoplasmic reticulum membrane] + 3-oxoicosanoyl-CoA [endoplasmic reticulum membrane] + NADPH [endoplasmic reticulum membrane] + 7.716e-08 prot_Q10245 [cytoplasm] -> NADP(+) [endoplasmic reticulum membrane] + 3-hydroxyicosanoyl-CoA [endoplasmic reticulum membrane]
   Genes: MKAR_SCHPO

29. B-hydroxyacyl-CoA dehydratase (trans-icos-2-enoyl-CoA) (No1) (r_2171No1)
   3-hydroxyicosanoyl-CoA [endoplasmic reticulum membrane] + 0.00019425 prot_O14346 [cytoplasm] -> H2O [endoplasmic reticulum membrane] + trans-icos-2-enoyl-CoA [endoplasmic reticulum membrane]
   Genes: HACD_SCHPO

30. trans-2-enoyl-CoA reductase (n-C20:0CoA) (No1) (r_2178No1)
   H+ [endoplasmic reticulum membrane] + NADPH [endoplasmic reticulum membrane] + trans-icos-2-enoyl-CoA [endoplasmic reticulum membrane] + 0.0064599 prot_O94511 [cytoplasm] -> icosanoyl-CoA [endoplasmic reticulum membrane] + NADP(+) [endoplasmic reticulum membrane]
   Genes: YN67_SCHPO

31. elongase II or III (3-oxodocosanoyl-CoA) (No1) (r_2158No1)
   malonyl-CoA [endoplasmic reticulum membrane] + H+ [endoplasmic reticulum membrane] + icosanoyl-CoA [endoplasmic reticulum membrane] + 3.8052e-05 prot_Q9UTF7 [cytoplasm] -> CO2 [endoplasmic reticulum membrane] + CoA [endoplasmic reticulum membrane] + 3-oxodocosanoyl-CoA [endoplasmic reticulum membrane]
   Genes: ELOH1_SCHPO

32. B-ketoacyl-CoA reductase (3-hydroxydocosanoyl-CoA) (No1) (r_2165No1)
   H+ [endoplasmic reticulum membrane] + 3-oxodocosanoyl-CoA [endoplasmic reticulum membrane] + NADPH [endoplasmic reticulum membrane] + 7.716e-08 prot_Q10245 [cytoplasm] -> NADP(+) [endoplasmic reticulum membrane] + 3-hydroxydocosanoyl-CoA [endoplasmic reticulum membrane]
   Genes: MKAR_SCHPO

33. B-hydroxyacyl-CoA dehydratase (trans-docos-2-enoyl-CoA) (No1) (r_2172No1)
   3-hydroxydocosanoyl-CoA [endoplasmic reticulum membrane] + 0.00019425 prot_O14346 [cytoplasm] -> H2O [endoplasmic reticulum membrane] + trans-docos-2-enoyl-CoA [endoplasmic reticulum membrane]
   Genes: HACD_SCHPO

34. trans-2-enoyl-CoA reductase (n-C22:0CoA) (No1) (r_2179No1)
   H+ [endoplasmic reticulum membrane] + NADPH [endoplasmic reticulum membrane] + trans-docos-2-enoyl-CoA [endoplasmic reticulum membrane] + 0.0064599 prot_O94511 [cytoplasm] -> docosanoyl-CoA [endoplasmic reticulum membrane] + NADP(+) [endoplasmic reticulum membrane]
   Genes: YN67_SCHPO

35. elongase II or III (3-oxotetracosanoyl-CoA) (No1) (r_2159No1)
   malonyl-CoA [endoplasmic reticulum membrane] + H+ [endoplasmic reticulum membrane] + docosanoyl-CoA [endoplasmic reticulum membrane] + 3.8052e-05 prot_Q9UTF7 [cytoplasm] -> CO2 [endoplasmic reticulum membrane] + CoA [endoplasmic reticulum membrane] + 3-oxotetracosanoyl-CoA [endoplasmic reticulum membrane]
   Genes: ELOH1_SCHPO

36. B-ketoacyl-CoA reductase (3-hydroxytetracosanoyl-CoA) (No1) (r_2166No1)
   H+ [endoplasmic reticulum membrane] + 3-oxotetracosanoyl-CoA [endoplasmic reticulum membrane] + NADPH [endoplasmic reticulum membrane] + 7.716e-08 prot_Q10245 [cytoplasm] -> NADP(+) [endoplasmic reticulum membrane] + 3-hydroxytetracosanoyl-CoA [endoplasmic reticulum membrane]
   Genes: MKAR_SCHPO

37. B-hydroxyacyl-CoA dehydratase (trans-tetracos-2-enoyl-CoA) (No1) (r_2173No1)
   3-hydroxytetracosanoyl-CoA [endoplasmic reticulum membrane] + 0.00019425 prot_O14346 [cytoplasm] -> H2O [endoplasmic reticulum membrane] + trans-tetracos-2-enoyl-CoA [endoplasmic reticulum membrane]
   Genes: HACD_SCHPO

38. trans-2-enoyl-CoA reductase (n-C24:0CoA) (No1) (r_2180No1)
   H+ [endoplasmic reticulum membrane] + NADPH [endoplasmic reticulum membrane] + trans-tetracos-2-enoyl-CoA [endoplasmic reticulum membrane] + 0.0064599 prot_O94511 [cytoplasm] -> tetracosanoyl-CoA [endoplasmic reticulum membrane] + NADP(+) [endoplasmic reticulum membrane]
   Genes: YN67_SCHPO

39. B-hydroxyacyl-CoA dehydratase (trans-tetracos-2-enoyl-CoA) (reversible) (No1) (r_2173_REVNo1)
   H2O [endoplasmic reticulum membrane] + trans-tetracos-2-enoyl-CoA [endoplasmic reticulum membrane] + 0.00019425 prot_O14346 [cytoplasm] -> 3-hydroxytetracosanoyl-CoA [endoplasmic reticulum membrane]
   Genes: HACD_SCHPO

40. B-hydroxyacyl-CoA dehydratase (trans-docos-2-enoyl-CoA) (reversible) (No1) (r_2172_REVNo1)
   H2O [endoplasmic reticulum membrane] + trans-docos-2-enoyl-CoA [endoplasmic reticulum membrane] + 0.00019425 prot_O14346 [cytoplasm] -> 3-hydroxydocosanoyl-CoA [endoplasmic reticulum membrane]
   Genes: HACD_SCHPO

41. B-hydroxyacyl-CoA dehydratase (trans-icos-2-enoyl-CoA) (reversible) (No1) (r_2171_REVNo1)
   H2O [endoplasmic reticulum membrane] + trans-icos-2-enoyl-CoA [endoplasmic reticulum membrane] + 0.00019425 prot_O14346 [cytoplasm] -> 3-hydroxyicosanoyl-CoA [endoplasmic reticulum membrane]
   Genes: HACD_SCHPO

42. stearoyl-CoA desaturase (n-C18:0CoA -> n-C18:1CoA), ER membrane (No1) (r_2183No1)
   H+ [endoplasmic reticulum membrane] + stearoyl-CoA [endoplasmic reticulum membrane] + oxygen [endoplasmic reticulum membrane] + NADH [endoplasmic reticulum membrane] + 0.00079365 prot_O94523 [cytoplasm] -> 2 H2O [endoplasmic reticulum membrane] + NAD [endoplasmic reticulum membrane] + oleoyl-CoA [endoplasmic reticulum membrane]
   Genes: ACO1_SCHPO

43. fatty-acid--CoA ligase (octadecenoate), ER membrane (reversible) (arm) (arm_r_2199_REV)
   oleoyl-CoA + AMP + diphosphate -> pmet_r_2199_REV  (endoplasmic reticulum membrane)
   Genes: LCF1_SCHPO or LCF2_SCHPO

44. fatty-acid--CoA ligase (octadecenoate), ER membrane (reversible) (No1) (r_2199_REVNo1)
   0.00023148 prot_O60135 [cytoplasm] + pmet_r_2199_REV [endoplasmic reticulum membrane] -> CoA [endoplasmic reticulum membrane] + ATP [endoplasmic reticulum membrane] + oleate [endoplasmic reticulum membrane]
   Genes: LCF1_SCHPO

45. fatty-acid--CoA ligase (octadecenoate), ER membrane (arm) (arm_r_2199)
   CoA + ATP + oleate -> pmet_r_2199  (endoplasmic reticulum membrane)
   Genes: LCF1_SCHPO or LCF2_SCHPO

46. fatty-acid--CoA ligase (octadecenoate), ER membrane (No1) (r_2199No1)
   0.00023148 prot_O60135 [cytoplasm] + pmet_r_2199 [endoplasmic reticulum membrane] -> oleoyl-CoA [endoplasmic reticulum membrane] + AMP [endoplasmic reticulum membrane] + diphosphate [endoplasmic reticulum membrane]
   Genes: LCF1_SCHPO

47. fatty-acid--CoA ligase (octadecenoate), ER membrane (No2) (r_2199No2)
   0.00023148 prot_Q9P7D7 [cytoplasm] + pmet_r_2199 [endoplasmic reticulum membrane] -> oleoyl-CoA [endoplasmic reticulum membrane] + AMP [endoplasmic reticulum membrane] + diphosphate [endoplasmic reticulum membrane]
   Genes: LCF2_SCHPO

48. fatty-acid--CoA ligase (octadecenoate), ER membrane (reversible) (No2) (r_2199_REVNo2)
   0.00023148 prot_Q9P7D7 [cytoplasm] + pmet_r_2199_REV [endoplasmic reticulum membrane] -> CoA [endoplasmic reticulum membrane] + ATP [endoplasmic reticulum membrane] + oleate [endoplasmic reticulum membrane]
   Genes: LCF2_SCHPO

49. fatty-acid--CoA ligase (octadecanoate), ER membrane (reversible) (arm) (arm_r_2198_REV)
   stearoyl-CoA + AMP + diphosphate -> pmet_r_2198_REV  (endoplasmic reticulum membrane)
   Genes: LCF1_SCHPO or LCF2_SCHPO

50. fatty-acid--CoA ligase (octadecanoate), ER membrane (reversible) (No1) (r_2198_REVNo1)
   0.00023148 prot_O60135 [cytoplasm] + pmet_r_2198_REV [endoplasmic reticulum membrane] -> CoA [endoplasmic reticulum membrane] + ATP [endoplasmic reticulum membrane] + stearate [endoplasmic reticulum membrane]
   Genes: LCF1_SCHPO

51. fatty-acid--CoA ligase (octadecanoate), ER membrane (arm) (arm_r_2198)
   CoA + ATP + stearate -> pmet_r_2198  (endoplasmic reticulum membrane)
   Genes: LCF1_SCHPO or LCF2_SCHPO

52. fatty-acid--CoA ligase (octadecanoate), ER membrane (No1) (r_2198No1)
   0.00023148 prot_O60135 [cytoplasm] + pmet_r_2198 [endoplasmic reticulum membrane] -> stearoyl-CoA [endoplasmic reticulum membrane] + AMP [endoplasmic reticulum membrane] + diphosphate [endoplasmic reticulum membrane]
   Genes: LCF1_SCHPO

53. fatty-acid--CoA ligase (octadecanoate), ER membrane (No2) (r_2198No2)
   0.00023148 prot_Q9P7D7 [cytoplasm] + pmet_r_2198 [endoplasmic reticulum membrane] -> stearoyl-CoA [endoplasmic reticulum membrane] + AMP [endoplasmic reticulum membrane] + diphosphate [endoplasmic reticulum membrane]
   Genes: LCF2_SCHPO

54. fatty-acid--CoA ligase (octadecanoate), ER membrane (reversible) (No2) (r_2198_REVNo2)
   0.00023148 prot_Q9P7D7 [cytoplasm] + pmet_r_2198_REV [endoplasmic reticulum membrane] -> CoA [endoplasmic reticulum membrane] + ATP [endoplasmic reticulum membrane] + stearate [endoplasmic reticulum membrane]
   Genes: LCF2_SCHPO

55. B-hydroxyacyl-CoA dehydratase (trans-octadec-2-enoyl-CoA) (reversible) (No1) (r_2170_REVNo1)
   H2O [endoplasmic reticulum membrane] + trans-octadec-2-enoyl-CoA [endoplasmic reticulum membrane] + 0.00019425 prot_O14346 [cytoplasm] -> 3-hydroxyoctadecanoyl-CoA [endoplasmic reticulum membrane]
   Genes: HACD_SCHPO

56. palmitoyl-CoA desaturase (n-C16:0CoA -> n-C16:1CoA), ER membrane (No1) (r_2182No1)
   H+ [endoplasmic reticulum membrane] + palmitoyl-CoA [endoplasmic reticulum membrane] + oxygen [endoplasmic reticulum membrane] + NADH [endoplasmic reticulum membrane] + 0.00055556 prot_O94523 [cytoplasm] -> 2 H2O [endoplasmic reticulum membrane] + palmitoleoyl-CoA(4-) [endoplasmic reticulum membrane] + NAD [endoplasmic reticulum membrane]
   Genes: ACO1_SCHPO

57. fatty-acid--CoA ligase (hexadecenoate), ER membrane (reversible) (arm) (arm_r_2197_REV)
   palmitoleoyl-CoA(4-) + AMP + diphosphate -> pmet_r_2197_REV  (endoplasmic reticulum membrane)
   Genes: LCF1_SCHPO or LCF2_SCHPO

58. fatty-acid--CoA ligase (hexadecenoate), ER membrane (reversible) (No1) (r_2197_REVNo1)
   0.00023148 prot_O60135 [cytoplasm] + pmet_r_2197_REV [endoplasmic reticulum membrane] -> CoA [endoplasmic reticulum membrane] + ATP [endoplasmic reticulum membrane] + palmitoleate [endoplasmic reticulum membrane]
   Genes: LCF1_SCHPO

59. fatty-acid--CoA ligase (hexadecenoate), ER membrane (arm) (arm_r_2197)
   CoA + ATP + palmitoleate -> pmet_r_2197  (endoplasmic reticulum membrane)
   Genes: LCF1_SCHPO or LCF2_SCHPO

60. fatty-acid--CoA ligase (hexadecenoate), ER membrane (No1) (r_2197No1)
   0.00023148 prot_O60135 [cytoplasm] + pmet_r_2197 [endoplasmic reticulum membrane] -> palmitoleoyl-CoA(4-) [endoplasmic reticulum membrane] + AMP [endoplasmic reticulum membrane] + diphosphate [endoplasmic reticulum membrane]
   Genes: LCF1_SCHPO

61. fatty-acid--CoA ligase (hexadecenoate), ER membrane (No2) (r_2197No2)
   0.00023148 prot_Q9P7D7 [cytoplasm] + pmet_r_2197 [endoplasmic reticulum membrane] -> palmitoleoyl-CoA(4-) [endoplasmic reticulum membrane] + AMP [endoplasmic reticulum membrane] + diphosphate [endoplasmic reticulum membrane]
   Genes: LCF2_SCHPO

62. fatty-acid--CoA ligase (hexadecenoate), ER membrane (reversible) (No2) (r_2197_REVNo2)
   0.00023148 prot_Q9P7D7 [cytoplasm] + pmet_r_2197_REV [endoplasmic reticulum membrane] -> CoA [endoplasmic reticulum membrane] + ATP [endoplasmic reticulum membrane] + palmitoleate [endoplasmic reticulum membrane]
   Genes: LCF2_SCHPO

63. fatty-acid--CoA ligase (hexadecanoate), ER membrane (reversible) (arm) (arm_r_2196_REV)
   palmitoyl-CoA + AMP + diphosphate -> pmet_r_2196_REV  (endoplasmic reticulum membrane)
   Genes: LCF1_SCHPO or LCF2_SCHPO

64. fatty-acid--CoA ligase (hexadecanoate), ER membrane (reversible) (No1) (r_2196_REVNo1)
   0.00023148 prot_O60135 [cytoplasm] + pmet_r_2196_REV [endoplasmic reticulum membrane] -> CoA [endoplasmic reticulum membrane] + ATP [endoplasmic reticulum membrane] + palmitate [endoplasmic reticulum membrane]
   Genes: LCF1_SCHPO

65. fatty-acid--CoA ligase (hexadecanoate), ER membrane (arm) (arm_r_2196)
   CoA + ATP + palmitate -> pmet_r_2196  (endoplasmic reticulum membrane)
   Genes: LCF1_SCHPO or LCF2_SCHPO